Organism: Homo sapiens
Evidence: text mining, prediction, high-throughput screens or automatic expansion of pathway diagrams; not curated as such by hand

Text-mined or predicted regulation:
- FOS (Protein c-Fos) regulates transcription of [this gene product] [ENCODE-proximal, PAZAR, DoRothEA confidence D; PMID 20139302]
- Transcription factors without a cited paper, each regulates transcription of [this gene product]: BRF2, CEBPZ [ReMap, DoRothEA confidence D]; E2F4, FOXA1, HNF4A, STAT1, TFAP2C [PAZAR, DoRothEA confidence D]; ETS2 [RegNetwork, TRED, DoRothEA confidence D]; IRF3 [ENCODE-proximal, ReMap, DoRothEA confidence D]; NFYA, PBX3, SP1, SP2, TAF1 [ENCODE-proximal]

Target: ATP5F1B
Identifier: P06576
Protein name: ATP synthase F(1) complex subunit beta, mitochondrial